# Cytoskeleton organisation > microfilament network > actin polymerisation > Arp2/3 actin polymerization initiation complex

Organism: Spirodela polyrhiza
Source: MapMan bin assignment (PLAZA 5.0)

Cytoskeleton organisation > microfilament network > actin polymerisation > Arp2/3 actin polymerization initiation complex > component Arp2 (1):
Spipo9G0059400

Cytoskeleton organisation > microfilament network > actin polymerisation > Arp2/3 actin polymerization initiation complex > component Arp3 (1):
Spipo4G0036300

Cytoskeleton organisation > microfilament network > actin polymerisation > Arp2/3 actin polymerization initiation complex > component ArpC1 (1):
Spipo1G0017400

Cytoskeleton organisation > microfilament network > actin polymerisation > Arp2/3 actin polymerization initiation complex > component ArpC2 (1):
- Spipo8G0046800

Cytoskeleton organisation > microfilament network > actin polymerisation > Arp2/3 actin polymerization initiation complex > component ArpC3 (1):
Spipo15G0011200

Cytoskeleton organisation > microfilament network > actin polymerisation > Arp2/3 actin polymerization initiation complex > component ArpC4 (1):
Spipo4G0051300

Cytoskeleton organisation > microfilament network > actin polymerisation > Arp2/3 actin polymerization initiation complex > component ArpC5 (1):
Spipo1G0105700

Identifier: 20.2.2.1
Parent bin: Cytoskeleton organisation > microfilament network > actin polymerisation
Child terms with annotated genes: Cytoskeleton organisation > microfilament network > actin polymerisation > Arp2/3 actin polymerization initiation complex > component Arp2 (1); Cytoskeleton organisation > microfilament network > actin polymerisation > Arp2/3 actin polymerization initiation complex > component Arp3 (1); Cytoskeleton organisation > microfilament network > actin polymerisation > Arp2/3 actin polymerization initiation complex > component ArpC1 (1); Cytoskeleton organisation > microfilament network > actin polymerisation > Arp2/3 actin polymerization initiation complex > component ArpC2 (1); Cytoskeleton organisation > microfilament network > actin polymerisation > Arp2/3 actin polymerization initiation complex > component ArpC3 (1); Cytoskeleton organisation > microfilament network > actin polymerisation > Arp2/3 actin polymerization initiation complex > component ArpC4 (1); Cytoskeleton organisation > microfilament network > actin polymerisation > Arp2/3 actin polymerization initiation complex > component ArpC5 (1)
